Entner-Doudoroff pathway in Leisingera methylohalidivorans DSM 14336 MB2

Genome GCF_000511355.1 (Alphaproteobacteria); 1 of 1 orthologous groups present.

- Eda, 2-keto-3-deoxy-6-phosphogluconate aldolase (COG0800; EC 4.1.2.14): METH_RS14220 (WP_024091171.1, 216 aa), METH_RS15545 (WP_024091437.1, 217 aa)
